# Cell cycle organisation > mitosis and meiosis > meiotic recombination > meiotic double strand break initiation > meiotic topoisomerase-VI complex > accessory component RHL1

Organism: Trifolium pratense
Source: MapMan bin assignment (PLAZA 5.0)

Genes assigned to this bin (2):
- TPR.G27400
- TPR.G19888

Identifier: 13.3.5.2.1.4
Parent bin: Cell cycle organisation > mitosis and meiosis > meiotic recombination > meiotic double strand break initiation > meiotic topoisomerase-VI complex
